Vsnl1
Organism: Rattus norvegicus (translated from human by orthology)
Evidence: text mining, prediction, high-throughput screens or automatic expansion of pathway diagrams; not curated as such by hand
Identifier: P62762
Protein name: Visinin-like protein 1

Text-mined or predicted regulation:
Transcription factors without a cited paper, each regulates transcription of Vsnl1: A0A8I5ZMQ8, E2f4, Fos, Foxa1, Hnf4a [PAZAR, DoRothEA confidence D]; A0A8I6AEB9, A6HL66, A6ILF7, A6JX14, A6KIC0, Arid2, Etv4, Prox1, Tgif2 [ReMap, DoRothEA confidence D]; A6IHU9 [JASPAR, PAZAR, DoRothEA confidence C]; Max [ENCODE-proximal]